# Photosynthesis > photophosphorylation > photosystem I > PS-I complex > apoprotein component PsaA

Organism: Lotus japonicus
Source: MapMan bin assignment (PLAZA 5.0)

Genes assigned to this bin (1):
- LjContig00318g0020224

Identifier: 1.1.4.2.1
Parent bin: Photosynthesis > photophosphorylation > photosystem I > PS-I complex
